Organism: Rickettsia asembonensis. Proteins placed by automatic annotation (unreviewed entries).

Member: thymidylate synthase (FAD) (EC 2.1.1.148). Genes: thyX (SB78_06000, A0A0C2QX01)
  dUMP + (6R)-5,10-methylene-5,6,7,8-tetrahydrofolate + NADPH + H(+) = dTMP + (6S)-5,6,7,8-tetrahydrofolate + NADP(+) [RHEA:29043]

Pathway: dTTP biosynthesis (pyrimidine metabolism) in Rickettsia asembonensis.
